Purine synthesis in Bacteroides acidifaciens ERR2221208
Subsystem of AGORA2 Bacteroides acidifaciens ERR2221208, a genome-scale metabolic model of Bacteroides acidifaciens ERR2221208, version 2.01. It holds 12 reactions and 12 genes.

1. adenylsuccinate lyase (ADSL1r), EC 4.3.2.2
   N6-(1,2-Dicarboxyethyl)-AMP <=> AMP + Fumarate  (cytosol)
   Genes: ERR2221208.contigs.RAST.CDS.3795

2. adenylosuccinate lyase (ADSL2r), EC 4.3.2.2
   (S)-2-[5-Amino-1-(5-phospho-D-ribosyl)imidazole-4-carboxamido]succinate <=> 5-Amino-1-(5-Phospho-D-ribosyl)imidazole-4-carboxamide + Fumarate  (cytosol)
   Genes: ERR2221208.contigs.RAST.CDS.3795

3. Phosphoribosylaminoimidazolecarboxamide Formyltransferase (AICART), EC 2.1.2.3
   10-Formyltetrahydrofolate + 5-Amino-1-(5-Phospho-D-ribosyl)imidazole-4-carboxamide <=> 5-Formamido-1-(5-phospho-D-ribosyl)imidazole-4-carboxamide + 5,6,7,8-Tetrahydrofolate  (cytosol)
   Genes: (ERR2221208.contigs.RAST.CDS.3457 or ERR2221208.contigs.RAST.CDS.2675) and (ERR2221208.contigs.RAST.CDS.3457 or ERR2221208.contigs.RAST.CDS.2675)

4. IMP Cyclohydrolase (IMPC), EC 2.1.2.3, 3.5.4.10
   Water + IMP <=> 5-Formamido-1-(5-phospho-D-ribosyl)imidazole-4-carboxamide  (cytosol)
   Genes: (ERR2221208.contigs.RAST.CDS.2675 or ERR2221208.contigs.RAST.CDS.3457) and (ERR2221208.contigs.RAST.CDS.2675 or ERR2221208.contigs.RAST.CDS.3457)

5. Glutamine Phosphoribosyldiphosphate Amidotransferase (GLUPRT), EC 2.4.2.14
   L-glutamine + Water + 5-Phospho-alpha-D-ribose 1-diphosphate => L-glutamate + Diphosphate + 5-Phospho-beta-D-ribosylamine  (cytosol)
   Genes: ERR2221208.contigs.RAST.CDS.3552 or ERR2221208.contigs.RAST.CDS.2189

6. phosphoribosylglycinamide synthetase (PRAGS), EC 6.3.4.13
   ATP + Glycine + 5-Phospho-beta-D-ribosylamine => ADP + N1-(5-Phospho-D-ribosyl)glycinamide + proton + hydrogenphosphate  (cytosol)
   Genes: ERR2221208.contigs.RAST.CDS.4103

7. phosphoribosylglycinamide formyltransferase, irreversible (GARFTi), EC 2.1.2.2
   10-Formyltetrahydrofolate + N1-(5-Phospho-D-ribosyl)glycinamide => N2-Formyl-N1-(5-phospho-D-ribosyl)glycinamide + proton + 5,6,7,8-Tetrahydrofolate  (cytosol)
   Genes: ERR2221208.contigs.RAST.CDS.4227

8. Phosphoribosylformylglycinamidine Synthase (PRFGS), EC 6.3.5.3
   ATP + N2-Formyl-N1-(5-phospho-D-ribosyl)glycinamide + L-glutamine + Water => ADP + 2-(Formamido)-N1-(5-phospho-D-ribosyl)acetamidine + L-glutamate + proton + hydrogenphosphate  (cytosol)
   Genes: ERR2221208.contigs.RAST.CDS.2498 and ERR2221208.contigs.RAST.CDS.2498 and unknown gene

9. phosphoribosylaminoimidazole synthase (PRAIS), EC 6.3.3.1
   ATP + 2-(Formamido)-N1-(5-phospho-D-ribosyl)acetamidine => ADP + 5-amino-1-(5-phospho-D-ribosyl)imidazole + 2 proton + hydrogenphosphate  (cytosol)
   Genes: ERR2221208.contigs.RAST.CDS.1453

10. Phosphoribosylaminoimidazole carboxylase (AIRC4), EC 4.1.1.21
   5-amino-1-(5-phospho-D-ribosyl)imidazole + ATP + Bicarbonate => 5-amino-1-(5-phospho-D-ribosyl)imidazole-4-carboxylate + ADP + proton + hydrogenphosphate  (cytosol)
   Genes: ERR2221208.contigs.RAST.CDS.3187 and unknown gene

11. phosphoribosylaminoimidazolesuccinocarboxamide synthase (PRASCSi), EC 6.3.2.6
   5-amino-1-(5-phospho-D-ribosyl)imidazole-4-carboxylate + L-aspartate + ATP => (S)-2-[5-Amino-1-(5-phospho-D-ribosyl)imidazole-4-carboxamido]succinate + ADP + proton + hydrogenphosphate  (cytosol)
   Genes: ERR2221208.contigs.RAST.CDS.1447

12. GAR transformylase-T (GART), EC 2.1.2.-
   ATP + Formate + N1-(5-Phospho-D-ribosyl)glycinamide => ADP + N2-Formyl-N1-(5-phospho-D-ribosyl)glycinamide + proton + hydrogenphosphate  (cytosol)
   Genes: ERR2221208.contigs.RAST.CDS.1258